Lipoprotein biosynthesis (signal peptide cleavage) in Comamonas antarctica

Class: Protein modification. Proteins placed by automatic annotation (unreviewed entries).

Other members. Genes: lspA (HUK68_15145, A0A6N1X6U7), lspA (HUK68_23035, A0A6N1XBP8)
